Pathway: Glycolysis / Gluconeogenesis - Pontibacter sp. SGAir0037
KEGG pathway pont00010
Organism: Pontibacter sp. SGAir0037 (Prokaryotes > Bacteria > Bacteroidota > Pontibacter)
Derived from the reference map by orthology, which does not show that the pathway is active here.
Only part of this genome's gene assignments is listed here.
Class: Metabolism > Carbohydrate metabolism

## Glycolysis (Embden-Meyerhof pathway), glucose => pyruvate (module M00001, complete in this genome)
1. alpha-D-Glucose => alpha-D-Glucose 6-phosphate. ATP + alpha-D-Glucose <=> ADP + alpha-D-Glucose 6-phosphate (R01786, EC 2.7.1.2). Catalysed by glucokinase: C1N53_04110, C1N53_07885.
2. alpha-D-Glucose 6-phosphate <=> D-Fructose 6-phosphate (R13199, EC 5.3.1.9). Catalysed by glucose-6-phosphate isomerase: C1N53_04530.
3. D-Fructose 6-phosphate => D-Fructose 1,6-bisphosphate. ATP + D-Fructose 6-phosphate <=> ADP + D-Fructose 1,6-bisphosphate (R00756, EC 2.7.1.11). Catalysed by 6-phosphofructokinase 1: pfkA (C1N53_01665).
4. D-Fructose 1,6-bisphosphate <=> Glycerone phosphate + D-Glyceraldehyde 3-phosphate. Reaction R01068.
5. Glycerone phosphate <=> D-Glyceraldehyde 3-phosphate. Reaction R01015.
6. D-Glyceraldehyde 3-phosphate <=> 3-Phospho-D-glyceroyl phosphate. D-Glyceraldehyde 3-phosphate + Orthophosphate + NAD+ <=> 3-Phospho-D-glyceroyl phosphate + NADH + H+ (R01061, EC 1.2.1.12). Catalysed by glyceraldehyde 3-phosphate dehydrogenase (phosphorylating): gap (C1N53_05150).
7. 3-Phospho-D-glyceroyl phosphate <=> 3-Phospho-D-glycerate. ATP + 3-Phospho-D-glycerate <=> ADP + 3-Phospho-D-glyceroyl phosphate (R01512, EC 2.7.2.3). Catalysed by phosphoglycerate kinase: pgk (C1N53_01100).
8. 3-Phospho-D-glycerate <=> 2-Phospho-D-glycerate. 2-Phospho-D-glycerate <=> 3-Phospho-D-glycerate (R01518, EC 5.4.2.12). Catalysed by 2,3-bisphosphoglycerate-independent phosphoglycerate mutase: C1N53_17350.
9. 2-Phospho-D-glycerate <=> Phosphoenolpyruvate. Reaction R00658.
10. Phosphoenolpyruvate => Pyruvate. ATP + Pyruvate <=> ADP + Phosphoenolpyruvate (R00200, EC 2.7.1.40). Catalysed by pyruvate kinase: pyk (C1N53_00125).

## Further reactions
  Pyruvate + Thiamin diphosphate => 2-(alpha-Hydroxyethyl)thiamine diphosphate. Pyruvate + Thiamin diphosphate <=> 2-(alpha-Hydroxyethyl)thiamine diphosphate + CO2 (R00014, EC 1.2.4.1). Catalysed by pyruvate dehydrogenase E1 component subunit alpha: pdhA (C1N53_17825).
  2-(alpha-Hydroxyethyl)thiamine diphosphate + Enzyme N6-(lipoyl)lysine <=> [Dihydrolipoyllysine-residue acetyltransferase] S-acetyldihydrolipoyllysine + Thiamin diphosphate (R03270, EC 1.2.4.1). Catalysed by pyruvate dehydrogenase E1 component subunit alpha: pdhA.
  Enzyme N6-(dihydrolipoyl)lysine <=> Enzyme N6-(lipoyl)lysine. Enzyme N6-(dihydrolipoyl)lysine + NAD+ <=> Enzyme N6-(lipoyl)lysine + NADH + H+ (R07618, EC 1.8.1.4). Catalysed by dihydrolipoyl dehydrogenase: lpdA (C1N53_11705), lpdA (C1N53_16795), lpdA (C1N53_22340).
  beta-D-Glucose => beta-D-Glucose 6-phosphate. ATP + beta-D-Glucose <=> ADP + beta-D-Glucose 6-phosphate (R01600, EC 2.7.1.2). Catalysed by glucokinase: C1N53_04110, C1N53_07885.
  alpha-D-Glucose 6-phosphate <=> beta-D-Glucose 6-phosphate (R02739, EC 5.3.1.9). Catalysed by glucose-6-phosphate isomerase: C1N53_04530.
  alpha-D-Glucose 6-phosphate <=> beta-D-Fructose 6-phosphate (R02740, EC 5.3.1.9). Catalysed by glucose-6-phosphate isomerase: C1N53_04530.
  Acetate => Acetyl-CoA. ATP + Acetate + CoA <=> AMP + Diphosphate + Acetyl-CoA (R00235, EC 6.2.1.1). Catalysed by acetyl-CoA synthetase: acs (C1N53_00095).

## Modules complete in this genome
  Glycolysis, core module involving three-carbon compounds (M00002)
  Glycolysis (Embden-Meyerhof pathway), glucose => pyruvate (M00001)
